Pathway: Mannose type O-glycan biosynthesis - Streptomyces glaucescens
KEGG pathway sgu00515
Organism: Streptomyces glaucescens (Prokaryotes > Bacteria > Actinomycetota > Streptomyces)
Genes are placed on KEGG's reference pathway by orthology. The organism may not use every step.
Class: Metabolism > Glycan biosynthesis and metabolism

## Reactions
Dolichyl phosphate D-mannose + [Protein]-L-serine => (Man)1 (Ser/Thr)1. Dolichyl phosphate D-mannose + [Protein]-L-serine <=> Dolichyl phosphate + G13027 (R07620, EC 2.4.1.109). Catalysed by dolichyl-phosphate-mannose-protein mannosyltransferase: SGLAU_14370.
